PpGpp biosynthesis in Zhongshania antarctica

Class: Purine metabolism. Proteins placed by automatic annotation (unreviewed entries).

Sub-pathway: ppGpp from GDP
Step 1 of 1: guanosine-3',5'-bis(diphosphate) 3'-diphosphatase (EC 3.1.7.2). Genes: HNQ57_000944 (A0A840R246)
  guanosine 3',5'-bis(diphosphate) + H2O = GDP + diphosphate + H(+) [RHEA:14253]
